Organism: Pseudidiomarina planktonica. Proteins placed by automatic annotation (unreviewed entries).

Other members. Genes: SAMN06297229_0521 (A0A1Y6EFB1)

Pathway: adenosylcobalamin biosynthesis (cofactor biosynthesis) in Pseudidiomarina planktonica.
